Organism: Paenibacillus tyrphae. Proteins placed by automatic annotation (unreviewed entries).

Sub-pathway: L-seryl-tRNA(Sec) from L-serine and tRNA(Sec)
Step 1 of 1: serine--tRNA ligase (EC 6.1.1.11). Genes: serS (ET33_03740, A0A081P3B1)
  tRNA(Ser) + L-serine + ATP = L-seryl-tRNA(Ser) + AMP + diphosphate + H(+) [RHEA:12292]
  tRNA(Sec) + L-serine + ATP = L-seryl-tRNA(Sec) + AMP + diphosphate + H(+) [RHEA:42580]

Pathway: selenocysteinyl-tRNA(Sec) biosynthesis (aminoacyl-trna biosynthesis) in Paenibacillus tyrphae.
